Organism: Davidia involucrata
Source: MapMan bin assignment (PLAZA 5.0)

Genes assigned to this bin (2):
- Dinv43254
- Dinv42846

MapMan bin: Cytoskeleton organisation > microtubular network > microtubule Tubulin heterodimer formation > CCT-interacting tubulin folding cofactor (PLP3)
Identifier: 20.1.2.3
Parent bin: Cytoskeleton organisation > microtubular network > microtubule Tubulin heterodimer formation
